Citric Acid Cycle in Salimicrobium jeotgali MJ3
Subsystem of EMBL GEMs Salimicrobium jeotgali MJ3, a genome-scale metabolic model of Salimicrobium jeotgali MJ3. It holds 14 reactions and 17 genes.
The model file names no subsystems; reactions are grouped by the subsystem or pathway that their identifiers have in BiGG, VMH, KEGG or MetaCyc, so a group may be only a fragment of its pathway.

- CoA + S Succinyldihydrolipoamide -> Succinyl-CoA + Dihydrolipoamide in the cytosol. Oxoglutarate dehydrogenase (dihydrolipoamide S-succinyltransferase) (EC 2.3.1.61), encoded by WP_008592175.1.
- ATP + CoA + Succinate <-> ADP + Phosphate + Succinyl-CoA in the cytosol. Succinyl-CoA synthetase (ADP-forming) (EC 6.2.1.5), encoded by WP_008587922.1 and WP_008587924.1.
- Fumarate + H2O <-> L-Malate in the cytosol. Fumarase (EC 4.2.1.2), encoded by WP_008592234.1.
- L-Malate + NAD+ <-> H+ + NADH + Oxaloacetate in the cytosol. Malate dehydrogenase (EC 1.1.1.37), encoded by WP_008588569.1.
- Acetyl-CoA + H2O + Oxaloacetate -> Citrate + CoA + H+ in the cytosol. Citrate synthase (EC 2.3.3.3), encoded by WP_008588564.1.
- Citrate <-> Isocitrate in the cytosol. Aconitase (EC 4.2.1.3), encoded by WP_008587723.1.
- Cis-Aconitate + H2O <-> Isocitrate in the cytosol. Aconitase (half-reaction B, Isocitrate hydro-lyase) (EC 4.2.1.3), encoded by WP_008589318.1.
- Isocitrate + NADP+ <-> 2-Oxoglutarate + CO2 + NADPH in the cytosol. Isocitrate dehydrogenase (NADP) (EC 1.1.1.42), encoded by WP_008588566.1.
- 2-Oxoglutarate + CoA + NAD+ -> CO2 + NADH + Succinyl-CoA in the cytosol. 2-Oxogluterate dehydrogenase (EC 2.3.1.61), encoded by WP_008589665.1 and WP_008592174.1 and WP_008592175.1.
- 2-Oxoglutarate + H+ -> CO2 + Succinic semialdehyde in the cytosol. 2 oxoglutarate decarboxylase (EC 4.1.1.71), encoded by WP_008587371.1.
- Citrate <-> Cis-Aconitate + H2O in the cytosol. Aconitase (half-reaction A, Citrate hydro-lyase) (EC 4.2.1.3), encoded by WP_008589318.1.
- L-Malate + Ubiquinone-8 -> Oxaloacetate + Ubiquinol-8 in the cytosol. Malate dehydrogenase (ubiquinone 8 as acceptor), encoded by WP_073991974.1.
- L-Malate + Menaquinone 8 -> Menaquinol 8 + Oxaloacetate in the cytosol. Malate dehydrogenase (menaquinone 8 as acceptor), encoded by WP_073991974.1.
- FADH2 + Fumarate -> FAD + Succinate in the cytosol. Succinate dehydrogenase (EC 1.3.5.1), encoded by WP_008588281.1 or (WP_008588624.1 and WP_008588625.1 and WP_008588626.1).